Organism: Rattus norvegicus (translated from human by orthology)

Regulation collected from pathway and interaction resources:
Binding partners, no direction known: Chmp1a [ELM, HINT, HuRI; PMID 17928862, 23045692]; Chmp2a [HINT, HPRD, HuRI, IntAct, Lit-BM-17; PMID 16730941, 32296183]; [this gene product] [HINT, HuRI; PMID 23045692]

Target: Mitd1
Identifier: Q5I0J5
Protein name: MIT domain-containing protein 1